Organism: Saccharothrix texasensis. Proteins placed by automatic annotation (unreviewed entries).

Sub-pathway: isopentenyl diphosphate from 1-deoxy-D-xylulose 5-phosphate
Step 1 of 6: 1-deoxy-D-xylulose-5-phosphate reductoisomerase (EC 1.1.1.267). Genes: dxr (EDD40_6161, A0A3N1HE18)
  2-C-methyl-D-erythritol 4-phosphate + NADP(+) = 1-deoxy-D-xylulose 5-phosphate + NADPH + H(+) [RHEA:13717]
Step 2 of 6: 2-C-methyl-D-erythritol 4-phosphate cytidylyltransferase (EC 2.7.7.60). Genes: ispD (EDD40_4244, A0A3N1H8T1)
  2-C-methyl-D-erythritol 4-phosphate + CTP + H(+) = 4-CDP-2-C-methyl-D-erythritol + diphosphate [RHEA:13429]
Step 3 of 6: 4-(cytidine 5'-diphospho)-2-C-methyl-D-erythritol kinase (EC 2.7.1.148). Genes: ispE (EDD40_3922, A0A3N1H7P0)
  4-CDP-2-C-methyl-D-erythritol + ATP = 4-CDP-2-C-methyl-D-erythritol 2-phosphate + ADP + H(+) [RHEA:18437]
Step 4 of 6: 2-C-methyl-D-erythritol 2,4-cyclodiphosphate synthase (EC 4.6.1.12). Genes: ispF (EDD40_4245, A0A3N1H8M6)
  4-CDP-2-C-methyl-D-erythritol 2-phosphate = 2-C-methyl-D-erythritol 2,4-cyclic diphosphate + CMP [RHEA:23864]
Step 5 of 6: (E)-4-hydroxy-3-methylbut-2-enyl-diphosphate synthase (flavodoxin) (EC 1.17.7.3). Genes: ispG (EDD40_6163, A0A3N1HE11)
  (2E)-4-hydroxy-3-methylbut-2-enyl diphosphate + oxidized [flavodoxin] + H2O + 2 H(+) = 2-C-methyl-D-erythritol 2,4-cyclic diphosphate + reduced [flavodoxin] [RHEA:43604]
Step 6 of 6: 4-hydroxy-3-methylbut-2-enyl diphosphate reductase (EC 1.17.7.4). Genes: ispH (EDD40_3821, A0A3N1H7F6), ispH (EDD40_7869, A0A3N1HIP2)
  dimethylallyl diphosphate + 2 oxidized [2Fe-2S]-[ferredoxin] + H2O = (2E)-4-hydroxy-3-methylbut-2-enyl diphosphate + 2 reduced [2Fe-2S]-[ferredoxin] + 2 H(+) [RHEA:24825]
  isopentenyl diphosphate + 2 oxidized [2Fe-2S]-[ferredoxin] + H2O = (2E)-4-hydroxy-3-methylbut-2-enyl diphosphate + 2 reduced [2Fe-2S]-[ferredoxin] + 2 H(+) [RHEA:24488]

Pathway: isopentenyl diphosphate biosynthesis via DXP pathway (isoprenoid biosynthesis) in Saccharothrix texasensis.
